One subsystem of EMBL GEMs Lactobacillus fabifermentans DSM 21115, a genome-scale metabolic model of Lactobacillus fabifermentans DSM 21115: 10 reactions and 11 genes.
The model file names no subsystems; reactions are grouped by the subsystem or pathway that their identifiers have in BiGG, VMH, KEGG or MetaCyc, so a group may be only a fragment of its pathway.

1. Phosphoribosylpyrophosphate synthetase, EC 2.7.6.1
   ATP + Alpha-D-Ribose 5-phosphate <-> AMP + H+ + 5-Phospho-alpha-D-ribose 1-diphosphate  (cytosol)
   Genes: WP_024623946.1

2. ATP phosphoribosyltransferase, EC 2.4.2.17
   ATP + 5-Phospho-alpha-D-ribose 1-diphosphate -> Diphosphate + 1-(5-Phosphoribosyl)-ATP  (cytosol)
   Genes: WP_024626057.1

3. Phosphoribosyl-ATP pyrophosphatase, EC 3.6.1.31
   H2O + 1-(5-Phosphoribosyl)-ATP -> H+ + Diphosphate + 1-(5-Phosphoribosyl)-AMP  (cytosol)
   Genes: WP_024626052.1 or WP_024626053.1

4. Phosphoribosyl-AMP cyclohydrolase, EC 3.5.4.19
   H2O + 1-(5-Phosphoribosyl)-AMP -> 1-(5-Phosphoribosyl)-5-[(5-phosphoribosylamino)methylideneamino]imidazole-4-carboxamide  (cytosol)
   Genes: WP_024626053.1

5. 1-(5-phosphoribosyl)-5-[(5-phosphoribosylamino)methylideneamino)imidazole-4-carboxamide isomerase, EC 5.3.1.16
   1-(5-Phosphoribosyl)-5-[(5-phosphoribosylamino)methylideneamino]imidazole-4-carboxamide <-> 5-[(5-phospho-1-deoxyribulos-1-ylamino)methylideneamino]-1-(5-phosphoribosyl)imidazole-4-carboxamide  (cytosol)
   Genes: WP_029779145.1

6. Imidazole-glycerol-3-phosphate synthase, EC 4.1.3.-
   L-Glutamine + 5-[(5-phospho-1-deoxyribulos-1-ylamino)methylideneamino]-1-(5-phosphoribosyl)imidazole-4-carboxamide -> 5-Amino-1-(5-Phospho-D-ribosyl)imidazole-4-carboxamide + D-erythro-1-(Imidazol-4-yl)glycerol 3-phosphate + L-Glutamate + H+  (cytosol)
   Genes: WP_024626059.1 or (WP_024626054.1 and WP_024626059.1)

7. Imidazoleglycerol-phosphate dehydratase, EC 4.2.1.19
   D-erythro-1-(Imidazol-4-yl)glycerol 3-phosphate -> H2O + 3-(Imidazol-4-yl)-2-oxopropyl phosphate  (cytosol)
   Genes: WP_024626055.1

8. Histidinol-phosphate transaminase, EC 2.6.1.9
   L-Glutamate + 3-(Imidazol-4-yl)-2-oxopropyl phosphate -> 2-Oxoglutarate + L-Histidinol phosphate  (cytosol)
   Genes: WP_024626051.1

9. Histidinol-phosphatase, EC 3.1.3.15
   H2O + L-Histidinol phosphate -> L-Histidinol + Phosphate  (cytosol)
   Genes: WP_024626061.1

10. Histidinol dehydrogenase, EC 1.1.1.23
   H2O + L-Histidinol + 2 NAD+ -> 3 H+ + L-Histidine + 2 NADH  (cytosol)
   Genes: WP_024626056.1

Genes: WP_024626057.1, WP_024626056.1, WP_024626061.1, WP_024626051.1, WP_024626059.1, WP_024626054.1, WP_024626055.1, WP_024626053.1, WP_024626052.1, WP_029779145.1, WP_024623946.1

Subsystem: Histidine metabolism